Pathway: Carbon fixation in photosynthetic organisms - Burkholderia seminalis
KEGG pathway bsem00710
Organism: Burkholderia seminalis (Prokaryotes > Bacteria > Betaproteobacteria > Burkholderia)
Genes are placed on KEGG's reference pathway by orthology. The organism may not use every step.
Class: Metabolism > Energy metabolism

[CAM (Crassulacean acid metabolism), dark (module M00168, complete in this genome)]
1. Phosphoenolpyruvate + CO2 => Oxaloacetate. Orthophosphate + Oxaloacetate <=> H2O + Phosphoenolpyruvate + CO2 (R00345, EC 4.1.1.31). Catalysed by phosphoenolpyruvate carboxylase: WJ12_12200.
2. Oxaloacetate => (S)-Malate. (S)-Malate + NAD+ <=> Oxaloacetate + NADH + H+ (R00342, EC 1.1.1.37). Catalysed by malate dehydrogenase: WJ12_25065.

[Reductive pentose phosphate cycle (Calvin cycle) (module M00165, partly present)]
1. CO2 + D-Ribulose 1,5-bisphosphate => 3-Phospho-D-glycerate. Reaction R00024. No gene is listed for this step.
2. 3-Phospho-D-glycerate => 3-Phospho-D-glyceroyl phosphate. ATP + 3-Phospho-D-glycerate <=> ADP + 3-Phospho-D-glyceroyl phosphate (R01512, EC 2.7.2.3). Catalysed by phosphoglycerate kinase: WJ12_13175.
3. 3-Phospho-D-glyceroyl phosphate => D-Glyceraldehyde 3-phosphate. D-Glyceraldehyde 3-phosphate + Orthophosphate + NAD+ <=> 3-Phospho-D-glyceroyl phosphate + NADH + H+ (R01061, EC 1.2.1.12). Catalysed by glyceraldehyde 3-phosphate dehydrogenase (phosphorylating): gapA (WJ12_02815).
4. D-Glyceraldehyde 3-phosphate <=> Glycerone phosphate (R01015, EC 5.3.1.1). Catalysed by triosephosphate isomerase (TIM): WJ12_11405.
5. D-Glyceraldehyde 3-phosphate + Glycerone phosphate => D-Fructose 1,6-bisphosphate. D-Fructose 1,6-bisphosphate <=> Glycerone phosphate + D-Glyceraldehyde 3-phosphate (R01068, EC 4.1.2.13). Catalysed by fructose-bisphosphate aldolase, class II: WJ12_13165.
6. D-Fructose 1,6-bisphosphate => D-Fructose 6-phosphate. D-Fructose 1,6-bisphosphate + H2O <=> D-Fructose 6-phosphate + Orthophosphate (R00762, EC 3.1.3.11). Catalysed by fructose-1,6-bisphosphatase I: WJ12_04685.
7. D-Fructose 6-phosphate + D-Glyceraldehyde 3-phosphate <=> D-Erythrose 4-phosphate + D-Xylulose 5-phosphate (R01067, EC 2.2.1.1). Catalysed by transketolase: WJ12_02810.
8. D-Erythrose 4-phosphate + Glycerone phosphate => Sedoheptulose 1,7-bisphosphate. Sedoheptulose 1,7-bisphosphate <=> Glycerone phosphate + D-Erythrose 4-phosphate (R01829, EC 4.1.2.13). Catalysed by fructose-bisphosphate aldolase, class II: WJ12_13165.
9. From the product of step 7: D-Erythrose 4-phosphate + D-Fructose 6-phosphate => Sedoheptulose 7-phosphate + D-Glyceraldehyde 3-phosphate. Sedoheptulose 7-phosphate + D-Glyceraldehyde 3-phosphate <=> D-Erythrose 4-phosphate + D-Fructose 6-phosphate (R08575, EC 2.2.1.2). Catalysed by transaldolase: WJ12_11825.
10. From the product of step 8: Sedoheptulose 1,7-bisphosphate => Sedoheptulose 7-phosphate. Reaction R01845. No gene is listed for this step.
11. Sedoheptulose 7-phosphate + D-Glyceraldehyde 3-phosphate <=> D-Ribose 5-phosphate + D-Xylulose 5-phosphate (R01641, EC 2.2.1.1). Catalysed by transketolase: WJ12_02810.
12. D-Ribose 5-phosphate <=> D-Ribulose 5-phosphate (R01056, EC 5.3.1.6). Catalysed by ribose 5-phosphate isomerase A: WJ12_07665.
13. From the product of step 11: D-Xylulose 5-phosphate => D-Ribulose 5-phosphate. D-Ribulose 5-phosphate <=> D-Xylulose 5-phosphate (R01529, EC 5.1.3.1). Catalysed by ribulose-phosphate 3-epimerase: WJ12_02300.
14. D-Ribulose 5-phosphate => D-Ribulose 1,5-bisphosphate. Reaction R01523. No gene is listed for this step.

[Further reactions]
(S)-Malate <=> Pyruvate + CO2. (S)-Malate + NADP+ <=> Pyruvate + CO2 + NADPH + H+ (R00216, EC 1.1.1.40). Catalysed by malate dehydrogenase (oxaloacetate-decarboxylating)(NADP+): WJ12_01235, WJ12_02775, WJ12_22600.

[Compounds on the reference map, across all species]
H2O; CO2; Pyruvate; Oxaloacetate; L-Alanine; L-Aspartate; Phosphoenolpyruvate; D-Fructose 6-phosphate; Glycerone phosphate; D-Ribose 5-phosphate; D-Glyceraldehyde 3-phosphate; (S)-Malate; 3-Phospho-D-glycerate; D-Ribulose 5-phosphate; D-Xylulose 5-phosphate; 3-Phospho-D-glyceroyl phosphate; D-Erythrose 4-phosphate; D-Fructose 1,6-bisphosphate; Sedoheptulose 1,7-bisphosphate; D-Ribulose 1,5-bisphosphate; Sedoheptulose 7-phosphate

[Modules complete in this genome]
CAM (Crassulacean acid metabolism), dark (M00168)

[Related pathways]
Glycolysis / Gluconeogenesis; Phenylalanine, tyrosine and tryptophan biosynthesis; Glyoxylate and dicarboxylate metabolism; Other carbon fixation pathways
